Aromatic Compounds Degradation, B Ketoadipate pathway in Streptomyces hokutonensis R1 NS 10
Subsystem of EMBL GEMs Streptomyces hokutonensis R1 NS 10, a genome-scale metabolic model of Streptomyces hokutonensis R1 NS 10. It holds 11 reactions and 14 genes.
The model file names no subsystems; reactions are grouped by the subsystem or pathway that their identifiers have in BiGG, VMH, KEGG or MetaCyc, so a group may be only a fragment of its pathway.

1. 4 hydroxybenzoate NADPHoxygen oxidoreductase  3 hydroxylating (4HBHYOX), EC 1.14.13.33
   4-Hydroxybenzoate + H+ + Nicotinamide adenine dinucleotide phosphate - reduced + O2 → H2O + Nicotinamide adenine dinucleotide phosphate + 3,4-Dihydroxybenzoate  (cytosol)
   Genes: WP_026178223.1

2. Protocatechuate 3 4 dioxygenase (PCADYOX), EC 1.13.11.3
   O2 + 3,4-Dihydroxybenzoate → 2 H+ + Cis,cis-Butadiene-1,2,4-tricarboxylate  (cytosol)
   Genes: WP_019069763.1 and WP_019069764.1

3. MUCCY kt (MUCCY_kt), EC 5.5.1.2
   H+ + Cis,cis-Butadiene-1,2,4-tricarboxylate → 4-Carboxymuconolactone  (cytosol)
   Genes: WP_019069765.1

4. 4CMLCL kt (4CMLCL_kt), EC 4.1.1.44
   H+ + 4-Carboxymuconolactone → CO2 + 5-Oxo-4,5-dihydrofuran-2-acetate  (cytosol)
   Genes: WP_019071229.1

5. 3-oxoadipate enol-lactone hydrolase (OXOAEL), EC 3.1.1.24
   H2O + 5-Oxo-4,5-dihydrofuran-2-acetate → H+ + 3-Oxoadipate  (cytosol)
   Genes: WP_019069766.1 or WP_019071229.1

6. 3-oxoadipate CoA-transferase (3OADPCOAT), EC 2.8.3.6
   Succinyl-CoA + 3-Oxoadipate → 3-Oxoadipyl-CoA + Succinate  (cytosol)
   Genes: WP_019069289.1 and WP_019073999.1

7. Benzoate 1,2-dioxygenase (BZ12DOX), EC 1.14.12.10
   H+ + Nicotinamide adenine dinucleotide - reduced + O2 + Benzoate → Nicotinamide adenine dinucleotide + Cis-1,2-Dihydroxycyclohexa-3,5-diene-1-carboxylate  (cytosol)

8. 1,2-dihydrodihydroxybenzoate dehydrogenase (BZDIOLDH), EC 1.3.1.25
   Nicotinamide adenine dinucleotide + Cis-1,2-Dihydroxycyclohexa-3,5-diene-1-carboxylate → CO2 + Nicotinamide adenine dinucleotide - reduced + Catechol  (cytosol)
   Genes: WP_019069663.1 or WP_019069972.1

9. Dehydroshikimate dehydratase (DHSKDH), EC 4.2.1.118
   3-Dehydroshikimate → H2O + 3,4-Dihydroxybenzoate  (cytosol)
   Genes: WP_019072998.1

10. VanillinNAD oxidoreductase (VNDH), EC 1.2.1.67
   H2O + Nicotinamide adenine dinucleotide + Vanillin → 2 H+ + Nicotinamide adenine dinucleotide - reduced + Vanillate  (cytosol)
   Genes: WP_019069277.1

11. Vanillateoxygen oxidoreductase  demethylating (VNTDM), EC 1.14.13.82
   H+ + Nicotinamide adenine dinucleotide - reduced + O2 + Vanillate → Formaldehyde + H2O + Nicotinamide adenine dinucleotide + 3,4-Dihydroxybenzoate  (cytosol)
   Genes: WP_019069297.1 and WP_019069823.1

Genes: WP_019069289.1, WP_019073999.1, WP_019071229.1, WP_026178223.1, WP_019069663.1, WP_019069972.1, WP_019072998.1, WP_019069765.1, WP_019069766.1, WP_019069763.1, WP_019069764.1, WP_019069277.1, WP_019069297.1, WP_019069823.1